Isopentenyl diphosphate biosynthesis via mevalonate pathway in Woeseia oceani

Class: Isoprenoid biosynthesis. Proteins placed by automatic annotation (unreviewed entries).

Member: hydroxymethylglutaryl-CoA reductase (EC 1.1.1.88). Genes: BA177_02285 (A0A193LCK9)
  (R)-mevalonate + 2 NAD(+) + CoA = (3S)-3-hydroxy-3-methylglutaryl-CoA + 2 NADH + 2 H(+) [RHEA:14833]
Other members. Genes: BA177_02280 (A0A193LCG7)
